Heme A biosynthesis in Pseudolabrys taiwanensis

Class: Porphyrin-containing compound metabolism. Proteins placed by automatic annotation (unreviewed entries).

Sub-pathway: heme A from heme O
Step 1 of 1: heme a synthase (EC 1.17.99.9). Genes: ctaA (DW352_06605, A0A345ZTG9)
  Fe(II)-heme o + 2 A + H2O = Fe(II)-heme a + 2 AH2 [RHEA:63388]
